A KEGG organism pathway
Organism: Aliarcobacter trophiarum (Prokaryotes > Bacteria > Campylobacterota > Aliarcobacter)
Projected from a reference pathway through KEGG orthologs, so not all of it need apply to this organism.

Reaction sequence 1:
Step 1: Pantothenate => D-4'-Phosphopantothenate. ATP + Pantothenate <=> ADP + D-4'-Phosphopantothenate (R03018, EC 2.7.1.33). Catalysed by type III pantothenate kinase: coaX (ATR_1606).
Step 2: D-4'-Phosphopantothenate => (R)-4'-Phosphopantothenoyl-L-cysteine. CTP + D-4'-Phosphopantothenate + L-Cysteine <=> CMP + Diphosphate + (R)-4'-Phosphopantothenoyl-L-cysteine (R04231, EC 6.3.2.5). Catalysed by phosphopantothenoylcysteine decarboxylase / phosphopantothenate---cysteine ligase: dfp (ATR_1802).
Step 3: (R)-4'-Phosphopantothenoyl-L-cysteine => Pantetheine 4'-phosphate. (R)-4'-Phosphopantothenoyl-L-cysteine <=> Pantetheine 4'-phosphate + CO2 (R03269, EC 4.1.1.36). Catalysed by phosphopantothenoylcysteine decarboxylase / phosphopantothenate---cysteine ligase: dfp.
Step 4: Pantetheine 4'-phosphate <=> Dephospho-CoA. ATP + Pantetheine 4'-phosphate <=> Diphosphate + Dephospho-CoA (R03035, EC 2.7.7.3). Catalysed by pantetheine-phosphate adenylyltransferase: coaD (ATR_1337).
Step 5: Dephospho-CoA => CoA. ATP + Dephospho-CoA <=> ADP + CoA (R00130, EC 2.7.1.24). Catalysed by dephospho-CoA kinase: coaE (ATR_0112).

Reaction sequence 2 (genes listed for only part of it):
Step 1: L-Valine <=> 3-Methyl-2-oxobutanoic acid. L-Valine + 2-Oxoglutarate <=> 3-Methyl-2-oxobutanoic acid + L-Glutamate (R01214, EC 2.6.1.42). Catalysed by branched-chain amino acid aminotransferase: ilvE (ATR_0085).
Step 2: 3-Methyl-2-oxobutanoic acid => 2-Dehydropantoate. 5,10-Methylenetetrahydrofolate + 3-Methyl-2-oxobutanoic acid + H2O <=> Tetrahydrofolate + 2-Dehydropantoate (R01226, EC 2.1.2.11). Catalysed by 3-methyl-2-oxobutanoate hydroxymethyltransferase: panB (ATR_0842).
Step 3: 2-Dehydropantoate <=> (R)-Pantoate. Reaction R02472. No gene is listed for this step.
Step 4: New starting compound: L-Aspartate => beta-Alanine. L-Aspartate <=> beta-Alanine + CO2 (R00489, EC 4.1.1.11). Catalysed by aspartate 1-decarboxylase: panD (ATR_1400).
Step 5: (R)-Pantoate + beta-Alanine => Pantothenate. ATP + (R)-Pantoate + beta-Alanine <=> AMP + Diphosphate + Pantothenate (R02473, EC 6.3.2.1). Catalysed by pantoate--beta-alanine ligase: panC (ATR_0168).

Further reactions:
* CoA + Apo-[acyl-carrier protein] => Acyl-carrier protein + Adenosine 3',5'-bisphosphate. CoA + Apo-[acyl-carrier protein] <=> Adenosine 3',5'-bisphosphate + Acyl-carrier protein (R01625, EC 2.7.8.7). Catalysed by holo-[acyl-carrier protein] synthase: acpS (ATR_0170).
* Pyruvate => (S)-2-Acetolactate. (S)-2-Acetolactate + CO2 <=> 2 Pyruvate (R00226, EC 2.2.1.6). Catalysed by acetolactate synthase I/II/III large subunit: ilvI (ATR_0993), als (ATR_1934); acetolactate synthase I/III small subunit: ilvH (ATR_0992).
* (S)-2-Acetolactate => (R)-2,3-Dihydroxy-3-methylbutanoate. (R)-2,3-Dihydroxy-3-methylbutanoate + NADP+ <=> (S)-2-Acetolactate + NADPH + H+ (R04439, EC 1.1.1.86). Catalysed by ketol-acid reductoisomerase: ilvC (ATR_1774).
* (R)-2,3-Dihydroxy-3-methylbutanoate => 3-Methyl-2-oxobutanoic acid. (R)-2,3-Dihydroxy-3-methylbutanoate <=> 3-Methyl-2-oxobutanoic acid + H2O (R04441, EC 4.2.1.9). Catalysed by dihydroxy-acid dehydratase: ilvD (ATR_0303).
* Pantetheine => Pantetheine 4'-phosphate. ATP + Pantetheine <=> ADP + Pantetheine 4'-phosphate (R02971, EC 2.7.1.33). Catalysed by type III pantothenate kinase: coaX.
* N-((R)-Pantothenoyl)-L-cysteine => (R)-4'-Phosphopantothenoyl-L-cysteine. ATP + N-((R)-Pantothenoyl)-L-cysteine <=> ADP + (R)-4'-Phosphopantothenoyl-L-cysteine (R04391, EC 2.7.1.33). Catalysed by type III pantothenate kinase: coaX.

The pathway described above: Pantothenate and CoA biosynthesis - Aliarcobacter trophiarum
KEGG pathway atp00770
Class: Metabolism > Metabolism of cofactors and vitamins

Modules complete in this genome:
* Valine/isoleucine biosynthesis, pyruvate => valine / 2-oxobutanoate => isoleucine (M00019)
* Coenzyme A biosynthesis, pantothenate => CoA (M00120)
